Organism: Candidatus Thorarchaeota archaeon bin27, genome GCA_020348985.1 (Asgardarchaeota); 4 of 9 orthologous groups of one pathway present.

- SecY, Preprotein translocase subunit SecY (COG0201): JSW61_05080 (UCE11310.1, 498 aa)
- Srp, Signal recognition particle GTPase Srp/Ffh (COG0541): JSW61_06705 (UCE11616.1, 447 aa)
- FtsY, Signal recognition particle GTPase FtsY (COG0552): JSW61_02540 (UCE10827.1, 303 aa)
- Oxa1, Archaeal membrane insertase Oxa1/YidC (COG1422): JSW61_01585 (UCE10647.1, 175 aa), JSW61_05115 (UCE11317.1, 186 aa)
Not found in this genome: SecA (COG0653), SecB (COG1952), SecE (COG0690), SecG (COG1314), YidC (COG0706)

Pathway or system: Sec pathway.
